Trehalose biosynthesis in Kocuria tytonicola

Class: Glycan biosynthesis. Proteins placed by automatic annotation (unreviewed entries).

Member: trehalose-phosphatase (EC 3.1.3.12). Genes: otsB (EAE32_08315, A0A3L9L006)
  alpha,alpha-trehalose 6-phosphate + H2O = alpha,alpha-trehalose + phosphate [RHEA:23420]
Other members. Genes: treZ (EAE32_04430, A0A3L9L7A0)
